A KEGG organism pathway
Organism: Tupaia chinensis (Chinese tree shrew) (Eukaryotes > Animals > Mammals > Scandentia)
Derived from the reference map by orthology, which does not show that the pathway is active here.

Interactions and regulation (reference wiring, genes placed by orthology):
  Key: -> activation, -| inhibition, => induced expression, =| repressed expression, --- binding, -+- dissociation, ..> indirect effect, -/- lost interaction, ... state change.
  ADIPOQ ..> SLC2A4
  INS -> INSR
  INSR -> IRS1; IRS1/IRS4/106735628 [IRS3]
  INSR ..> MAPK3/MAPK1
  IRS1/IRS4/106735628 [IRS3] -> PIK3CA group (PIK3CA, PIK3CD, PIK3CB, PIK3R2, PIK3R3, PIK3R1, 106736453 [PIK3CA_B_D])
  PIK3CA group ..> SLC2A4; MTOR; PRKCZ
  PRKCZ -| IRS1/IRS4/106735628 [IRS3] (phosphorylation)
  MTOR -| IRS1/IRS4/106735628 [IRS3] (phosphorylation)
  IRS1 -> PIK3CA group
  MAPK3/MAPK1 ..> IRS1/IRS4/106735628 [IRS3]
  TNF ..> IKBKB; MAPK8/MAPK10/MAPK9; MTOR
  MAPK8/MAPK10/MAPK9 -| IRS1/IRS4/106735628 [IRS3] (phosphorylation)
  MAPK8/MAPK10/MAPK9 is linked to Fatty acid (relation type not given)
  IKBKB -| IRS1/IRS4/106735628 [IRS3] (phosphorylation)
  IKBKB is linked to Fatty acid (relation type not given)
  SOCS1 group (SOCS1, SOCS2, SOCS3, SOCS4) -| IRS1/IRS4/106735628 [IRS3]; INSR
  PRKCE/PRKCD -| IRS1/IRS4/106735628 [IRS3] (phosphorylation)
  PRKCE/PRKCD is linked to D-Glucose (relation type not given)
  PDX1 => INS
  ABCC8 is linked to ATP (relation type not given)
  ABCC8 ..> CACNA1A group (CACNA1A, CACNA1B, CACNA1D, CACNA1E, CACNA1G)
  CACNA1A group is linked to INS via Calcium cation
  KCNJ11 is linked to ATP and Potassium cation (relation type not given)
  KCNJ11 ..> CACNA1A group
  SLC2A2 is linked to D-Glucose (relation type not given)
  HK3 group (HK3, HK1, HKDC1, HK2, GCK) is linked to D-Glucose (relation type not given)
  HK3 group ..> PKM/PKLR
  PKM/PKLR is linked to Pyruvate (relation type not given)

Genes:
  HK3 (102479777): hexokinase 3 [K00844; EC 2.7.1.1]
  HK1 (102493365): hexokinase 1 [K00844; EC 2.7.1.1]
  HKDC1 (102494607): hexokinase domain containing 1 [K00844; EC 2.7.1.1]
  HK2 (102499175): hexokinase 2 [K00844; EC 2.7.1.1]
  PKM (102484611): pyruvate kinase, muscle [K00873; EC 2.7.1.40]
  PIK3CA (102483329): phosphatidylinositol 4,5-bisphosphate 3-kinase catalytic subunit alpha isoform [K00922; EC 2.7.1.153]
  PIK3CD (102500530): phosphatidylinositol-4,5-bisphosphate 3-kinase catalytic subunit delta [K00922; EC 2.7.1.153]
  PIK3CB (102502163): phosphatidylinositol-4,5-bisphosphate 3-kinase catalytic subunit beta [K00922; EC 2.7.1.153]
  106736453: phosphatidylinositol 4,5-bisphosphate 3-kinase catalytic subunit alpha isoform-like [K00922; EC 2.7.1.153]
  PIK3R2 (102469401): phosphoinositide-3-kinase regulatory subunit 2 [K02649]
  PIK3R3 (102484444): phosphoinositide-3-kinase regulatory subunit 3 [K02649]
  PIK3R1 (102484500): phosphoinositide-3-kinase regulatory subunit 1 [K02649]
  TNF (102497973): tumor necrosis factor [K03156]
  CACNA1A (102473903): calcium voltage-gated channel subunit alpha1 A [K04344]
  MAPK3 (102483057): mitogen-activated protein kinase 3 [K04371; EC 2.7.11.24]
  MAPK1 (102496453): mitogen-activated protein kinase 1 [K04371; EC 2.7.11.24]
  MAPK8 (102472233): mitogen-activated protein kinase 8 [K04440; EC 2.7.11.24]
  MAPK10 (102475730): mitogen-activated protein kinase 10 [K04440; EC 2.7.11.24]
  MAPK9 (102497095): mitogen-activated protein kinase 9 [K04440; EC 2.7.11.24]
  INS (102481191): insulin [K04526]
  INSR (102469167): insulin receptor [K04527; EC 2.7.10.1]
  SOCS1 (102495553): suppressor of cytokine signaling 1 [K04694]
  SOCS2 (102480737): suppressor of cytokine signaling 2 [K04695]
  SOCS3 (102486692): suppressor of cytokine signaling 3 [K04696]
  SOCS4 (102468675): suppressor of cytokine signaling 4 [K04697]
  CACNA1B (102498317): calcium voltage-gated channel subunit alpha1 B [K04849]
  CACNA1D (102484770): calcium voltage-gated channel subunit alpha1 D [K04851]
  CACNA1E (102488737): calcium voltage-gated channel subunit alpha1 E [K04852]
  CACNA1G (102486198): calcium voltage-gated channel subunit alpha1 G [K04854]
  KCNJ11 (102491373): potassium voltage-gated channel subfamily J member 11 [K05004]
  ABCC8 (102490959): ATP binding cassette subfamily C member 8 [K05032]
  PRKCD (102487574): protein kinase C delta [K06068; EC 2.7.11.13]
  SLC2A4 (102483507): solute carrier family 2 member 4 [K07191]
  MTOR (102485262): mechanistic target of rapamycin [K07203; EC 2.7.11.1]
  IKBKB (102467954): inhibitor of nuclear factor kappa B kinase subunit beta [K07209; EC 2.7.11.10]
  ADIPOQ (102500065): adiponectin, C1Q and collagen domain containing [K07296]
  SLC2A2 (102497006): solute carrier family 2 member 2 [K07593]
  PDX1 (102472105): pancreatic and duodenal homeobox 1 [K07594]
  PKLR (102488414): pyruvate kinase, liver and RBC [K12406; EC 2.7.1.40]
  GCK (102492140): glucokinase [K12407; EC 2.7.1.2]
  IRS1 (102496620): insulin receptor substrate 1 [K16172]
  106735628: insulin receptor substrate 3 [K17445]
  IRS4 (102489416): insulin receptor substrate 4 [K17446]
  PRKCE (102502025): protein kinase C epsilon [K18050; EC 2.7.11.13]
  PRKCZ (102503329): protein kinase C zeta [K18952; EC 2.7.11.13]

Name of this pathway: Type II diabetes mellitus - Tupaia chinensis (Chinese tree shrew)
KEGG pathway tup04930
Class: Human Diseases > Endocrine and metabolic disease
